Protein homeostasis > ubiquitin-proteasome system > N-degron pathways > Pro/N-degron pathway > GID ubiquitination complex > component GID7
Lolium perenne, MapMan bin assignment (PLAZA 5.0)

Identifier: 19.2.1.3.1.7
Parent bin: Protein homeostasis > ubiquitin-proteasome system > N-degron pathways > Pro/N-degron pathway > GID ubiquitination complex

Genes assigned to this bin (3):
- V3.Lp_chr7_0.1G7566
- V3.Lp_chr1_0G8134
- V3.Lp_chr7_0.1G7568
